D-ribose degradation in Mycolicibacterium fallax

Class: Carbohydrate metabolism. Proteins placed by automatic annotation (unreviewed entries).

Member: deoxyribokinase (EC 2.7.1.229). Genes: deoK (AWC04_18870, A0A1X1QZ93)
  2-deoxy-D-ribose + ATP = 2-deoxy-D-ribose 5-phosphate + ADP + H(+) [RHEA:30871]
